L-threonine degradation via propanoate pathway in Granulibacter bethesdensis CGDNIH1

Class: Amino-acid degradation. Proteins placed by automatic annotation (unreviewed entries).

Sub-pathway: propanoate from L-threonine
Step 1 of 4: threonine ammonia-lyase (EC 4.3.1.19); L-serine ammonia-lyase (EC 4.3.1.17). Genes: GbCGDNIH1_2290 (Q0BPR4)
  L-threonine = 2-oxobutanoate + NH4(+) [RHEA:22108]
  L-serine = pyruvate + NH4(+) [RHEA:19169]
